Pathway: Porphyrin metabolism - Pseudomonas vanderleydeniana
KEGG pathway pvw00860
Organism: Pseudomonas vanderleydeniana (Prokaryotes > Bacteria > other Gammaproteobacteria > Pseudomonas)
Projected from a reference pathway through KEGG orthologs, so not all of it need apply to this organism.
Class: Metabolism > Metabolism of cofactors and vitamins

Porphyrins are a group of chemical compounds with the backbone ring structure consisting of four linked pyrrole units. Metal complexes of porphyrins, as well as those of corrinoids with the one-carbon shorter ring structure, play important biological roles. They include iron-containing heme, magnesium-containing chlorophyll, nickel-containing coenzyme F430 and cobalt-containing cobamide (such as vitamin B12 coenzyme) as shown in this map.

## Heme biosynthesis, plants and bacteria, glutamate => heme (module M00121, complete in this genome)
Step 1: L-Glutamate => L-Glutamyl-tRNA(Glu). tRNA(Glu) + L-Glutamate + ATP <=> L-Glutamyl-tRNA(Glu) + Diphosphate + AMP (R05578, EC 6.1.1.17). Catalysed by glutamyl-tRNA synthetase: gltX (HU752_010860).
Step 2: L-Glutamyl-tRNA(Glu) => (S)-4-Amino-5-oxopentanoate. L-Glutamyl-tRNA(Glu) + NADPH + H+ <=> (S)-4-Amino-5-oxopentanoate + tRNA(Glu) + NADP+ (R04109, EC 1.2.1.70). Catalysed by glutamyl-tRNA reductase: hemA (HU752_028160).
Step 3: (S)-4-Amino-5-oxopentanoate => 5-Aminolevulinate. 5-Aminolevulinate <=> (S)-4-Amino-5-oxopentanoate (R02272, EC 5.4.3.8). Catalysed by glutamate-1-semialdehyde 2,1-aminomutase: hemL (HU752_004680).
Step 4: 5-Aminolevulinate => Porphobilinogen. 2 5-Aminolevulinate <=> Porphobilinogen + 2 H2O (R00036, EC 4.2.1.24). Catalysed by porphobilinogen synthase: hemB (HU752_013215), hemB (HU752_031365).
Step 5: Porphobilinogen => Hydroxymethylbilane. 4 Porphobilinogen + H2O <=> Hydroxymethylbilane + 4 Ammonia (R00084, EC 2.5.1.61). Catalysed by hydroxymethylbilane synthase: hemC (HU752_031470).
Step 6: Hydroxymethylbilane => Uroporphyrinogen III. Hydroxymethylbilane <=> Uroporphyrinogen III + H2O (R03165, EC 4.2.1.75). Catalysed by uroporphyrinogen-III synthase: HU752_031465.
Step 7: Uroporphyrinogen III => Coproporphyrinogen III. Uroporphyrinogen III <=> Coproporphyrinogen III + 4 CO2 (R03197, EC 4.1.1.37). Catalysed by uroporphyrinogen decarboxylase: hemE (HU752_003070).
Step 8: Coproporphyrinogen III => Protoporphyrinogen IX. Coproporphyrinogen III + Oxygen <=> Protoporphyrinogen IX + 2 CO2 + 2 H2O (R03220, EC 1.3.3.3). Catalysed by coproporphyrinogen III oxidase: hemF (HU752_001180). Alternatively: Coproporphyrinogen III + 2 S-Adenosyl-L-methionine <=> Protoporphyrinogen IX + 2 CO2 + 2 L-Methionine + 2 5'-Deoxyadenosine (R06895, EC 1.3.98.3). Catalysed by oxygen-independent coproporphyrinogen III oxidase: HU752_016810, hemN (HU752_023855).
Step 9: Protoporphyrinogen IX => Protoporphyrin. Protoporphyrinogen IX + 3 Acceptor <=> Protoporphyrin + 3 Reduced acceptor (R12605, EC 1.3.99.-). Catalysed by protoporphyrinogen IX oxidase: hemJ (HU752_029545).
Step 10: Protoporphyrin => Heme. Protoporphyrin + Fe2+ <=> Heme + 2 H+ (R00310, EC 4.98.1.1). Catalysed by protoporphyrin/coproporphyrin ferrochelatase: hemH (HU752_028075).

## Cobalamin biosynthesis, cobyrinate a,c-diamide => cobalamin (module M00122, complete in this genome)
Step 1: Cob(II)yrinate a,c diamide => Adenosyl cobyrinate a,c diamide. 2 ATP + 2 Cob(II)yrinate a,c diamide + [Reduced NADPH---hemoprotein reductase] <=> 2 Triphosphate + 2 Adenosyl cobyrinate a,c diamide + [Oxidized NADPH---hemoprotein reductase] (R12184, EC 2.5.1.17). Catalysed by cob(I)alamin adenosyltransferase: HU752_008200; cob(I)alamin adenosyltransferase: cobO (HU752_025670).
Step 2: Adenosyl cobyrinate a,c diamide => Adenosyl cobyrinate hexaamide. Adenosyl cobyrinate a,c diamide + 4 L-Glutamine + 4 ATP + 4 H2O <=> Adenosyl cobyrinate hexaamide + 4 L-Glutamate + 4 Orthophosphate + 4 ADP (R05225, EC 6.3.5.10). Catalysed by adenosylcobyric acid synthase: HU752_025645.
Step 3: Adenosyl cobyrinate hexaamide => Adenosyl cobinamide. ATP + Adenosyl cobyrinate hexaamide + (R)-1-Aminopropan-2-ol <=> ADP + Orthophosphate + Adenosyl cobinamide (R07302, EC 6.3.1.10). Catalysed by cobalamin biosynthesis protein CobC: cobD (HU752_025650); adenosylcobinamide-phosphate synthase: cbiB (HU752_025655).
Step 4: Adenosyl cobinamide => Adenosyl cobinamide phosphate. Adenosyl cobinamide + ATP <=> Adenosyl cobinamide phosphate + ADP (R05221, EC 2.7.1.156). Catalysed by adenosylcobinamide kinase / adenosylcobinamide-phosphate guanylyltransferase: cobU (HU752_025640). Alternatively: Adenosyl cobinamide + GTP <=> Adenosyl cobinamide phosphate + GDP (R06558, EC 2.7.1.156). Catalysed by adenosylcobinamide kinase / adenosylcobinamide-phosphate guanylyltransferase: cobU.
  Alternative to steps 3-4: Adenosyl cobyrinate hexaamide => Adenosyl cobinamide phosphate. Adenosyl cobyrinate hexaamide + D-1-Aminopropan-2-ol O-phosphate + ATP <=> Adenosyl cobinamide phosphate + ADP + Orthophosphate (R06529, EC 6.3.1.10). Catalysed by cobalamin biosynthesis protein CobC: cobD; adenosylcobinamide-phosphate synthase: cbiB.
Step 5: Adenosyl cobinamide phosphate => Adenosine-GDP-cobinamide. Adenosyl cobinamide phosphate + GTP <=> Adenosine-GDP-cobinamide + Diphosphate (R05222, EC 2.7.7.62). Catalysed by adenosylcobinamide kinase / adenosylcobinamide-phosphate guanylyltransferase: cobU.
Step 6: New starting compound: Dimethylbenzimidazole => N1-(5-Phospho-alpha-D-ribosyl)-5,6-dimethylbenzimidazole. Nicotinate D-ribonucleotide + Dimethylbenzimidazole <=> Nicotinate + N1-(5-Phospho-alpha-D-ribosyl)-5,6-dimethylbenzimidazole + H+ (R04148, EC 2.4.2.21). Catalysed by nicotinate-nucleotide--dimethylbenzimidazole phosphoribosyltransferase: cobT (HU752_025635).
Step 7: N1-(5-Phospho-alpha-D-ribosyl)-5,6-dimethylbenzimidazole => alpha-Ribazole. N1-(5-Phospho-alpha-D-ribosyl)-5,6-dimethylbenzimidazole + H2O <=> alpha-Ribazole + Orthophosphate (R04594, EC 3.1.3.73). Catalysed by alpha-ribazole phosphatase: HU752_025630.
Step 8: Adenosine-GDP-cobinamide + alpha-Ribazole => Cobamide coenzyme. Cobamide coenzyme + GMP <=> Adenosine-GDP-cobinamide + alpha-Ribazole (R05223, EC 2.7.8.26). Catalysed by adenosylcobinamide-GDP ribazoletransferase: HU752_025625.

## Siroheme biosynthesis, glutamyl-tRNA => siroheme (module M00846, complete in this genome)
Step 1: L-Glutamyl-tRNA(Glu) => (S)-4-Amino-5-oxopentanoate. Reaction R04109 (hemA), as in step 2 of module M00121.
Step 2: (S)-4-Amino-5-oxopentanoate => 5-Aminolevulinate. Reaction R02272 (hemL), as in step 3 of module M00121.
Step 3: 5-Aminolevulinate => Porphobilinogen. Reaction R00036 (hemB), as in step 4 of module M00121.
Step 4: Porphobilinogen => Hydroxymethylbilane. Reaction R00084 (hemC), as in step 5 of module M00121.
Step 5: Hydroxymethylbilane => Uroporphyrinogen III. Reaction R03165 (HU752_031465), as in step 6 of module M00121.
Step 6: Uroporphyrinogen III => Precorrin 2. 2 S-Adenosyl-L-methionine + Uroporphyrinogen III <=> 2 S-Adenosyl-L-homocysteine + Precorrin 2 (R03194, EC 2.1.1.107). Catalysed by uroporphyrin-III C-methyltransferase / precorrin-2 dehydrogenase / sirohydrochlorin ferrochelatase: cysG (HU752_022710); uroporphyrin-III C-methyltransferase: cobA (HU752_019080); uroporphyrin-III C-methyltransferase: HU752_031460.
Step 7: Precorrin 2 => Sirohydrochlorin. Precorrin 2 + NAD+ <=> Sirohydrochlorin + NADH + H+ (R03947, EC 1.3.1.76). Catalysed by uroporphyrin-III C-methyltransferase / precorrin-2 dehydrogenase / sirohydrochlorin ferrochelatase: cysG.
Step 8: Sirohydrochlorin => Siroheme. Siroheme + 2 H+ <=> Fe2+ + Sirohydrochlorin (R02864, EC 4.99.1.4). Catalysed by uroporphyrin-III C-methyltransferase / precorrin-2 dehydrogenase / sirohydrochlorin ferrochelatase: cysG.

## Cobalamin biosynthesis, anaerobic, uroporphyrinogen III => sirohydrochlorin => cobyrinate a,c-diamide (module M00924, partly present)
Step 1: Uroporphyrinogen III => Precorrin 2. Reaction R03194 (cysG, cobA, HU752_031460), as in step 6 of module M00846.
Step 2: Precorrin 2 => Sirohydrochlorin. Reaction R03947 (cysG), as in step 7 of module M00846.
Step 3: Sirohydrochlorin => Cobalt-sirohydrochlorin. Reaction R05807. No gene is listed for this step.
Step 4: Cobalt-sirohydrochlorin => Cobalt-factor III. Cobalt-sirohydrochlorin + S-Adenosyl-L-methionine <=> Cobalt-factor III + S-Adenosyl-L-homocysteine (R05808, EC 2.1.1.151). Catalysed by precorrin-2/cobalt-factor-2 C20-methyltransferase: HU752_004000.
Step 5: Cobalt-factor III => Cobalt-precorrin 4. S-Adenosyl-L-methionine + Cobalt-factor III + Reduced acceptor <=> S-Adenosyl-L-homocysteine + Cobalt-precorrin 4 + Acceptor (R11580, EC 2.1.1.272). Catalysed by cobalt-precorrin 5A hydrolase / cobalt-factor III methyltransferase / precorrin-3B C17-methyltransferase: cobJ (HU752_004005).
Step 6: Cobalt-precorrin 4 => Cobalt-precorrin 5A. Cobalt-precorrin 4 + S-Adenosyl-L-methionine <=> Cobalt-precorrin 5A + S-Adenosyl-L-homocysteine (R05810, EC 2.1.1.271). Catalysed by precorrin-4/cobalt-precorrin-4 C11-methyltransferase: cobM (HU752_017130).
Step 7: Cobalt-precorrin 5A => Cobalt-precorrin 5B. Cobalt-precorrin 5A + H2O <=> Cobalt-precorrin 5B + Acetaldehyde (R07772, EC 3.7.1.12). Catalysed by cobalt-precorrin 5A hydrolase: HU752_017125; cobalt-precorrin 5A hydrolase / cobalt-factor III methyltransferase / precorrin-3B C17-methyltransferase: cobJ.
Step 8: Cobalt-precorrin 5B => Cobalt-precorrin 6. Cobalt-precorrin 5B + S-Adenosyl-L-methionine <=> Cobalt-precorrin 6 + S-Adenosyl-L-homocysteine (R07773, EC 2.1.1.195). Catalysed by cobalt-precorrin-5B (C1)-methyltransferase: HU752_003980.
Step 9: Cobalt-precorrin 6 => Cobalt-dihydro-precorrin 6. Cobalt-precorrin 6 + NADH + H+ <=> Cobalt-dihydro-precorrin 6 + NAD+ (R05812, EC 1.3.1.106). Catalysed by precorrin-6A/cobalt-precorrin-6A reductase: HU752_003975.
Step 10: Cobalt-dihydro-precorrin 6 => Cobalt-precorrin 7. Cobalt-dihydro-precorrin 6 + S-Adenosyl-L-methionine <=> Cobalt-precorrin 7 + S-Adenosyl-L-homocysteine + CO2 (R07774, EC 2.1.1.196). Catalysed by precorrin-6B C5,15-methyltransferase / cobalt-precorrin-6B C5,C15-methyltransferase: cbiE (HU752_003985).
Step 11: Cobalt-precorrin 7 => Cobalt-precorrin 8. Cobalt-precorrin 7 + S-Adenosyl-L-methionine <=> Cobalt-precorrin 8 + S-Adenosyl-L-homocysteine (R07775, EC 2.1.1.289). Catalysed by precorrin-6B C5,15-methyltransferase / cobalt-precorrin-6B C5,C15-methyltransferase: cbiE.
Step 12: Cobalt-precorrin 8 <=> Cobyrinate (R05814, EC 5.4.99.60). Catalysed by precorrin-8X/cobalt-precorrin-8 methylmutase: HU752_003995.
Step 13: Cobyrinate => Cob(II)yrinate a,c diamide. Cobyrinate + 2 L-Glutamine + 2 ATP + 2 H2O <=> Cob(II)yrinate a,c diamide + 2 L-Glutamate + 2 ADP + 2 Orthophosphate (R05815, EC 6.3.5.11). Catalysed by cobyrinic acid a,c-diamide synthase: HU752_025665.

## Cobalamin biosynthesis, aerobic, uroporphyrinogen III => precorrin 2 => cobyrinate a,c-diamide (module M00925, partly present)
Step 1: Uroporphyrinogen III => Precorrin 2. Reaction R03194 (cysG, cobA, HU752_031460), as in step 6 of module M00846.
Step 2: Precorrin 2 => Precorrin 3A. S-Adenosyl-L-methionine + Precorrin 2 <=> S-Adenosyl-L-homocysteine + Precorrin 3A + H+ (R03948, EC 2.1.1.130). Catalysed by precorrin-2/cobalt-factor-2 C20-methyltransferase: HU752_004000.
Step 3: Precorrin 3A => Precorrin 3B. Precorrin 3A + Oxygen + NADH + H+ <=> Precorrin 3B + NAD+ + H2O (R05217, EC 1.14.13.83). Catalysed by precorrin-3B synthase: cobG (HU752_003990).
Step 4: Precorrin 3B => Precorrin 4. S-Adenosyl-L-methionine + Precorrin 3B <=> S-Adenosyl-L-homocysteine + Precorrin 4 (R05180, EC 2.1.1.131). Catalysed by cobalt-precorrin 5A hydrolase / cobalt-factor III methyltransferase / precorrin-3B C17-methyltransferase: cobJ.
Step 5: Precorrin 4 => Precorrin 5. S-Adenosyl-L-methionine + Precorrin 4 <=> S-Adenosyl-L-homocysteine + Precorrin 5 (R05181, EC 2.1.1.133). Catalysed by precorrin-4/cobalt-precorrin-4 C11-methyltransferase: cobM.
Step 6: Precorrin 5 => Precorrin 6X. Precorrin 6X + Acetate + S-Adenosyl-L-homocysteine <=> Precorrin 5 + S-Adenosyl-L-methionine + H2O (R05219, EC 2.1.1.152). Catalysed by precorrin-6A synthase: cobF (HU752_017700).
Step 7: Precorrin 6X => Precorrin 6Y. Precorrin 6Y + NADP+ <=> Precorrin 6X + NADPH + H+ (R05150, EC 1.3.1.54). Catalysed by precorrin-6A/cobalt-precorrin-6A reductase: HU752_003975.
Step 8: Precorrin 6Y => Precorrin 8X. 2 S-Adenosyl-L-methionine + Precorrin 6Y <=> 2 S-Adenosyl-L-homocysteine + Precorrin 8X + CO2 (R05149, EC 2.1.1.132). Catalysed by precorrin-6B C5,15-methyltransferase / cobalt-precorrin-6B C5,C15-methyltransferase: cbiE.
Step 9: Precorrin 8X <=> Hydrogenobyrinate (R05177, EC 5.4.99.61). Catalysed by precorrin-8X/cobalt-precorrin-8 methylmutase: HU752_003995.
Step 10: Hydrogenobyrinate => Hydrogenobyrinate a,c diamide. Hydrogenobyrinate + 2 L-Glutamine + 2 ATP + 2 H2O <=> Hydrogenobyrinate a,c diamide + 2 Orthophosphate + 2 L-Glutamate + 2 ADP (R05224, EC 6.3.5.9). Catalysed by cobyrinic acid a,c-diamide synthase: HU752_025665.
Step 11: Hydrogenobyrinate a,c diamide => Cob(II)yrinate a,c diamide. Hydrogenobyrinate a,c diamide + Cobalt ion + ATP + H2O <=> Cob(II)yrinate a,c diamide + Orthophosphate + ADP + H+ (R05227, EC 6.6.1.2). Catalysed by cobaltochelatase CobN: cobN (HU752_017680).

## Further reactions
  Coproporphyrin III => Fe-coproporphyrin III. Fe-coproporphyrin III + 2 H+ <=> Coproporphyrin III + Fe2+ (R11329, EC 4.99.1.9). Catalysed by protoporphyrin/coproporphyrin ferrochelatase: hemH.
  Siroheme => 12,18-Didecarboxysiroheme. Siroheme <=> 12,18-Didecarboxysiroheme + 2 CO2 (R12000, EC 4.1.1.111). Catalysed by siroheme decarboxylase: HU752_019055, HU752_019060, HU752_019065, HU752_019070.
  Cob(I)yrinate a,c diamide => Adenosyl cobyrinate a,c diamide. Cob(I)yrinate a,c diamide + ATP <=> Adenosyl cobyrinate a,c diamide + Triphosphate (R05220, EC 2.5.1.17). Catalysed by cob(I)alamin adenosyltransferase: HU752_008200; cob(I)alamin adenosyltransferase: cobO.
  Uroporphyrinogen I => Coproporphyrinogen I. Uroporphyrinogen I <=> Coproporphyrinogen I + 4 CO2 (R04972, EC 4.1.1.37). Catalysed by uroporphyrinogen decarboxylase: hemE.
  Protoporphyrin => Magnesium protoporphyrin. ATP + Protoporphyrin + Magnesium cation + H2O <=> ADP + Orthophosphate + Magnesium protoporphyrin + 2 H+ (R03877, EC 6.6.1.1). Catalysed by magnesium chelatase subunit I: HU752_017675.
  Fe2+ => Fe3+. Oxygen + 4 Fe2+ + 4 H+ <=> 4 Fe3+ + 2 H2O (R00078, EC 1.16.3.1). Catalysed by bacterioferritin: HU752_003825, bfr (HU752_026895), bfr (HU752_029250).
  Heme => Heme O. Heme + H2O + trans,trans-Farnesyl diphosphate <=> Heme O + Diphosphate (R07411, EC 2.5.1.141). Catalysed by heme o synthase: cyoE (HU752_001375), cyoE (HU752_006045), HU752_020550.
  Heme O => Heme A. Heme O + H2O + 2 Acceptor <=> Heme A + 2 Reduced acceptor (R07412, EC 1.17.99.9). Catalysed by heme a synthase: HU752_001370.
  Heme => Biliverdin-IX-delta + Fe2+. Heme + 3 Reduced acceptor + 3 Oxygen <=> Biliverdin-IX-delta + CO + Fe2+ + 3 Acceptor + 3 H2O (R11816, EC 1.14.99.58). Catalysed by heme oxygenase (biliverdin-IX-beta and delta-forming): HU752_007300; heme oxygenase (biliverdin-IX-beta and delta-forming): HU752_026515.
  Heme => Biliverdin-IX-beta + Fe2+. Heme + 3 Reduced acceptor + 3 Oxygen <=> Biliverdin-IX-beta + CO + Fe2+ + 3 Acceptor + 3 H2O (R11817, EC 1.14.99.58). Catalysed by heme oxygenase (biliverdin-IX-beta and delta-forming): HU752_007300; heme oxygenase (biliverdin-IX-beta and delta-forming): HU752_026515.
  Cob(I)alamin => Cobamide coenzyme. ATP + Cob(I)alamin <=> Triphosphate + Cobamide coenzyme (R01492, EC 2.5.1.17). Catalysed by cob(I)alamin adenosyltransferase: HU752_008200; cob(I)alamin adenosyltransferase: cobO.
  Cobinamide => Adenosyl cobinamide. ATP + Cobinamide <=> Triphosphate + Adenosyl cobinamide (R07268, EC 2.5.1.17). Catalysed by cob(I)alamin adenosyltransferase: HU752_008200; cob(I)alamin adenosyltransferase: cobO.

## Modules complete in this genome
  Heme biosynthesis, plants and bacteria, glutamate => heme (M00121)
  Cobalamin biosynthesis, cobyrinate a,c-diamide => cobalamin (M00122)
  Siroheme biosynthesis, glutamyl-tRNA => siroheme (M00846)
